One subsystem of Corynebacterium-Pseudopelargi (paromita98/RECONSTRUCTION-OF-GENOME-SCALE-METABOLIC-MODEL), a genome-scale metabolic model of Corynebacterium pseudopelargi: 41 reactions and 9 genes.

reaction | equation | compartment | EC | gene rule | PMID
2,5-dioxopentanoate:NADP+ 5-oxidoreductase | H2O + NADP + 2,5-Dioxopentanoate <=> 2 H+ + 2-Oxoglutarate + NADPH | cytosol | 1.2.1.26 | NZ_CP033898_1_149869_148412 or NZ_CP033898_1_1668525_1667101 or NZ_CP033898_1_1733882_1732407 or NZ_CP033898_1_1740714_1742144 | -
Acetaldehyde:NAD+ oxidoreductase | H2O + NAD + Acetaldehyde => 2 H+ + NADH + Acetate | cytosol | 1.2.1.5 | NZ_CP033898_1_149869_148412 or NZ_CP033898_1_1668525_1667101 or NZ_CP033898_1_1733882_1732407 or NZ_CP033898_1_1740714_1742144 | -
3-aminopropanal:NAD+ oxidoreductase | 2 H+ + NADH + beta-Alanine <=> H2O + NAD + 3-Aminopropanal | cytosol | 1.2.1.5 | NZ_CP033898_1_149869_148412 or NZ_CP033898_1_1668525_1667101 or NZ_CP033898_1_1733882_1732407 or NZ_CP033898_1_1740714_1742144 | -
D-Glyceraldehyde:NAD+ oxidoreductase | H2O + NAD + D-Glyceraldehyde => 2 H+ + NADH + Glycerate | cytosol | 1.2.1.3, 1.1.1.70 | NZ_CP033898_1_149869_148412 or NZ_CP033898_1_1668525_1667101 or NZ_CP033898_1_1733882_1732407 or NZ_CP033898_1_1740714_1742144 | -
4-Aminobutyraldehyde:NAD+ oxidoreductase | H2O + NADP + 4-Aminobutanal => 2 H+ + NADPH + GABA | cytosol | 1.2.1.3, 1.1.1.70 | NZ_CP033898_1_149869_148412 or NZ_CP033898_1_1668525_1667101 or NZ_CP033898_1_1733882_1732407 or NZ_CP033898_1_1740714_1742144 | -
Tryptamine:oxygen oxidoreductase(deaminating)(flavin-containing) | H2O + O2 + Tryptamine => H2O2 + NH3 + Indoleacetaldehyde | cytosol | 1.4.3.4, 1.4.3.9 | NZ_CP033898_1_1730893_1732158 | -
Indole-3-acetaldehyde:NAD+ oxidoreductase | H2O + NAD + Indoleacetaldehyde <=> 2 H+ + NADH + Indoleacetate | cytosol | 1.2.1.3, 1.1.1.70 | NZ_CP033898_1_149869_148412 or NZ_CP033898_1_1668525_1667101 or NZ_CP033898_1_1733882_1732407 or NZ_CP033898_1_1740714_1742144 | -
Tyramine:oxygen oxidoreductase(deaminating)(flavin-containing) | H2O + O2 + Tyramine => H2O2 + NH3 + 4-Hydroxyphenylacetaldehyde | cytosol | 1.4.3.4, 1.4.3.9 | NZ_CP033898_1_1730893_1732158 | -
Aminoacetone:oxygen oxidoreductase(deaminating)(flavin-containing) | H2O + O2 + Aminoacetone => H2O2 + NH3 + 2-Oxopropanal | cytosol | 1.4.3.4, 1.4.3.9 | NZ_CP033898_1_1730893_1732158 | -
4-[(1R)-2-Amino-1-hydroxyethyl]-1,2-benzenediol:oxygen oxidoreductase(deaminating)(flavin-containing) | H2O + O2 + Arterenol => H2O2 + NH3 + 3,4-Dihydroxymandelaldehyde | cytosol | 1.4.3.4, 1.4.3.9 | NZ_CP033898_1_1730893_1732158 | -
3,4-Dihydroxymandelaldehyde:NAD+ oxidoreductase | H2O + NAD + 3,4-Dihydroxymandelaldehyde <=> 2 H+ + NADH + Dihydroxymandelic acid | cytosol | 1.2.1.5 | NZ_CP033898_1_149869_148412 or NZ_CP033898_1_1668525_1667101 or NZ_CP033898_1_1733882_1732407 or NZ_CP033898_1_1740714_1742144 | -
4-aminobutanal:NAD+ 1-oxidoreductase | H2O + NAD + 4-Aminobutanal => 2 H+ + NADH + GABA | cytosol | 1.2.1.3, 1.1.1.70 | NZ_CP033898_1_149869_148412 or NZ_CP033898_1_1668525_1667101 or NZ_CP033898_1_1733882_1732407 or NZ_CP033898_1_1740714_1742144 | -
Phenethylamine:oxygen oxidoreductase (deaminating) | H2O + O2 + Phenethylamine => H2O2 + NH3 + alpha-Tolualdehyde | cytosol | 1.4.3.4, 1.4.3.9 | NZ_CP033898_1_1730893_1732158 | -
5-Hydroxytryptamine:oxygen oxidoreductase(deaminating)(flavin-containing) | H2O + O2 + Serotonin => H2O2 + NH3 + 5-Hydroxyindoleacetaldehyde | cytosol | 1.4.3.4, 1.4.3.9 | NZ_CP033898_1_1730893_1732158 | -
5-Hydroxyindoleacetaldehyde:NAD+ oxidoreductase | H2O + NAD + 5-Hydroxyindoleacetaldehyde <=> 2 H+ + NADH + 5-Hydroxyindoleacetate | cytosol | 1.2.1.3, 1.1.1.70 | NZ_CP033898_1_149869_148412 or NZ_CP033898_1_1668525_1667101 or NZ_CP033898_1_1733882_1732407 or NZ_CP033898_1_1740714_1742144 | -
4-[(1R)-1-Hydroxy-2-(methylamino)ethyl]-1,2-benzenediol:oxygen oxidoreductase(deaminating)(flavin-containing) | H2O + O2 + L-Adrenaline => H2O2 + Methanamine + 3,4-Dihydroxymandelaldehyde | cytosol | 1.4.3.4, 1.4.3.9 | NZ_CP033898_1_1730893_1732158 | -
2-Propyn-1-al:NAD+ oxidoreductase | H2O + NAD + 2-Propyn-1-al <=> 2 H+ + NADH + Propynoate | cytosol | 1.2.1.3, 1.1.1.70 | NZ_CP033898_1_149869_148412 or NZ_CP033898_1_1668525_1667101 or NZ_CP033898_1_1733882_1732407 or NZ_CP033898_1_1740714_1742144 | -
D-Glucuronolactone:NAD+ oxidoreductase | 2 H2O + NAD + Glucurone => 3 H+ + NADH + D-Glucarate | cytosol | 1.2.1.3, 1.1.1.70 | NZ_CP033898_1_149869_148412 or NZ_CP033898_1_1668525_1667101 or NZ_CP033898_1_1733882_1732407 or NZ_CP033898_1_1740714_1742144 | -
4-Trimethylammoniobutanal:NAD+ 1-oxidoreductase | H2O + NAD + 4-Trimethylammoniobutanal <=> 2 H+ + NADH + gamma-butyrobetaine | cytosol | 1.2.1.47 | NZ_CP033898_1_149884_148424 or NZ_CP033898_1_1668525_1667101 or NZ_CP033898_1_1733825_1732392 or NZ_CP033898_1_1740723_1742165 | -
(S)-Methylmalonate semialdehyde:NAD+ oxidoreductase | H2O + NAD + 3-Oxo-2-methylpropanoate <=> 2 H+ + NADH + Methylmalonate | cytosol | 1.2.1.3, 1.1.1.70 | NZ_CP033898_1_149869_148412 or NZ_CP033898_1_1668525_1667101 or NZ_CP033898_1_1733882_1732407 or NZ_CP033898_1_1740714_1742144 | -
N-Acetylputrescine:oxygen oxidoreductase(deaminating)(flavin-containing) | H2O + O2 + N-Acetylputrescine => H2O2 + NH3 + N4-Acetylaminobutanal | cytosol | 1.4.3.4, 1.4.3.9 | NZ_CP033898_1_1730893_1732158 | -
N4-Acetylaminobutanal:NAD+ oxidoreductase | H2O + NAD + N4-Acetylaminobutanal <=> 2 H+ + NADH + 4-Acetamidobutanoate | cytosol | 1.2.1.3, 1.1.1.70 | NZ_CP033898_1_149869_148412 or NZ_CP033898_1_1668525_1667101 or NZ_CP033898_1_1733882_1732407 or NZ_CP033898_1_1740714_1742144 | -
Imidazole acetaldehyde:NAD+ oxidoreductase | H2O + NAD + Imidazole acetaldehyde <=> 2 H+ + NADH + 4-Imidazoleacetate | cytosol | 1.2.1.3, 1.1.1.70 | NZ_CP033898_1_149869_148412 or NZ_CP033898_1_1668525_1667101 or NZ_CP033898_1_1733882_1732407 or NZ_CP033898_1_1740714_1742144 | -
4-(2-Aminoethyl)-1,2-benzenediol:oxygen oxidoreductase(deaminating)(flavin-containing) | H2O + O2 + Dopamine => H2O2 + NH3 + Protocatechuatealdehyde | cytosol | 1.4.3.4, 1.4.3.9 | NZ_CP033898_1_1730893_1732158 | -
3,4-Dihydroxyphenylacetaldehyde:NAD+ oxidoreductase | H2O + NAD + Protocatechuatealdehyde <=> 2 H+ + NADH + Homoprotocatechuate | cytosol | 1.2.1.29 | NZ_CP033898_1_149869_148412 or NZ_CP033898_1_1668525_1667101 or NZ_CP033898_1_1733882_1732407 or NZ_CP033898_1_1740702_1742135 | -
3alpha,7alpha-Dihydroxy-5beta-cholestan-26-al:NAD+ oxidoreductase | H2O + NAD + 3alpha,7alpha-Dihydroxy-5beta-cholestan-26-al <=> 2 H+ + NADH + 3alpha,7alpha-Dihydroxy-5beta-cholestanate | cytosol | 1.2.1.3, 1.1.1.70 | NZ_CP033898_1_149869_148412 or NZ_CP033898_1_1668525_1667101 or NZ_CP033898_1_1733882_1732407 or NZ_CP033898_1_1740714_1742144 | -
N-Methylhistamine:oxygen oxidoreductase (deaminating) (copper-containing) | H2O + O2 + 3-Methylhistamine => H2O2 + NH3 + Methylimidazoleacetaldehyde | cytosol | 1.4.3.4, 1.4.3.9 | NZ_CP033898_1_1730893_1732158 | -
3-Methoxytyramine:oxygen oxidoreductase (deaminating) (copper-containing) | H2O + O2 + 3-Methoxytyramine => H2O2 + NH3 + 3-Methoxy-4-hydroxyphenylacetaldehyde | cytosol | 1.4.3.4, 1.4.3.9 | NZ_CP033898_1_1730893_1732158 | -
L-Normetanephrine:oxygen oxidoreductase (deaminating) (copper-containing) | H2O + O2 + L-Normetanephrine => H2O2 + NH3 + 3-Methoxy-4-hydroxyphenylglycolaldehyde | cytosol | 1.4.3.4, 1.4.3.9 | NZ_CP033898_1_1730893_1732158 | -
3-Methoxy-4-hydroxyphenylglycolaldehyde:NAD+ oxidoreductase | H2O + NAD + 3-Methoxy-4-hydroxyphenylglycolaldehyde <=> 2 H+ + NADH + Vanillylmandelic acid | cytosol | 1.2.1.5 | NZ_CP033898_1_149869_148412 or NZ_CP033898_1_1668525_1667101 or NZ_CP033898_1_1733882_1732407 or NZ_CP033898_1_1740714_1742144 | -
L-Metanephrine:oxygen oxidoreductase (deaminating) (flavin-containing) | H2O + O2 + L-Metanephrine => H2O2 + Methanamine + 3-Methoxy-4-hydroxyphenylglycolaldehyde | cytosol | 1.4.3.4, 1.4.3.9 | NZ_CP033898_1_1730893_1732158 | -
3-Hydroxykynurenamine:oxygen oxidoreductase(deaminating)(flavin-containing) | O2 + 3-Hydroxykynurenamine => H2O2 + NH3 + Quinoline-4,8-diol | cytosol | 1.4.3.4, 1.4.3.9 | NZ_CP033898_1_1730893_1732158 | -
5-Hydroxykynurenamine:oxygen oxidoreductase(deaminating)(flavin-containing) | O2 + 5-Hydroxykynurenamine => H2O2 + NH3 + Quinoline-4,6-diol | cytosol | 1.4.3.4, 1.4.3.9 | NZ_CP033898_1_1730893_1732158 | -
Chloroacetaldehyde:NAD+ oxidoreductase | H2O + NAD + 2-Chloroethanal <=> 2 H+ + NADH + Chloroacetic acid | cytosol | 1.2.1.3, 1.1.1.70 | NZ_CP033898_1_149869_148412 or NZ_CP033898_1_1668525_1667101 or NZ_CP033898_1_1733882_1732407 or NZ_CP033898_1_1740714_1742144 | -
Aldehyde:NAD+ oxidoreductase | H2O + NAD + Perillaldehyde <=> 2 H+ + NADH + Perillic acid | cytosol | 1.2.1.3, 1.1.1.70 | NZ_CP033898_1_149869_148412 or NZ_CP033898_1_1668525_1667101 or NZ_CP033898_1_1733882_1732407 or NZ_CP033898_1_1740714_1742144 | -
1-octanal dehydrogenase (NAD+) | H2O + NAD + octanal <=> 2 H+ + NADH + octanoate | cytosol | 1.2.1.3, 1.1.1.70 | NZ_CP033898_1_149869_148412 or NZ_CP033898_1_1668525_1667101 or NZ_CP033898_1_1733882_1732407 or NZ_CP033898_1_1740714_1742144 | -
fatty aldehyde dehydrogenase | H2O + NAD + 1-Octanal <=> 2 H+ + NADH + octanoate | cytosol | 1.2.1.3, 1.1.1.70 | NZ_CP033898_1_149869_148412 or NZ_CP033898_1_1668525_1667101 or NZ_CP033898_1_1733882_1732407 or NZ_CP033898_1_1740714_1742144 | -
didemethylcitalopram:oxygen oxidoreductase(deaminating)(flavin-containing) | H2O + O2 + Didemethylcitalopram => H2O2 + NH3 + Citalopram aldehyde | cytosol | 1.4.3.4, 1.4.3.9 | NZ_CP033898_1_1730893_1732158 | -
Citalopram:oxygen oxidoreductase(deaminating)(flavin-containing) | H2O + O2 + Citalopram => H2O2 + Citalopram aldehyde + (CH3)2NH | cytosol | 1.4.3.4, 1.4.3.9 | NZ_CP033898_1_1730893_1732158 | -
Demethylcitalopram:oxygen oxidoreductase(deaminating)(flavin-containing) | H2O + O2 + Demethylcitalopram => H2O2 + Methanamine + Citalopram aldehyde | cytosol | 1.4.3.4, 1.4.3.9 | NZ_CP033898_1_1730893_1732158 | -
3-Butyn-1-al:NAD+ oxidoreductase | H2O + NAD + 3-Butyn-1-al <=> 2 H+ + NADH + 3-Butynoate | cytosol | 1.2.1.3, 1.1.1.70 | NZ_CP033898_1_149869_148412 or NZ_CP033898_1_1668525_1667101 or NZ_CP033898_1_1733882_1732407 or NZ_CP033898_1_1740714_1742144 | -

Genes: NZ_CP033898_1_149869_148412, NZ_CP033898_1_1668525_1667101, NZ_CP033898_1_1733882_1732407, NZ_CP033898_1_1740714_1742144, NZ_CP033898_1_1730893_1732158, NZ_CP033898_1_149884_148424, NZ_CP033898_1_1733825_1732392, NZ_CP033898_1_1740723_1742165, NZ_CP033898_1_1740702_1742135

Subsystem: L-tryptophan degradation X (mammalian, via tryptamine)